AGORA2 Bacteroides uniformis ERR2230141: CoA synthesis
Organism: Bacteroides uniformis ERR2230141
11 reactions and 10 genes.

reaction | equation | compartment | EC | gene rule | PMID
3-methyl-2-oxobutanoate hydroxymethyltransferase | 3-methyl-2-oxobutanoate + H2O + 5,10-Methylenetetrahydrofolate -> 2-Dehydropantoate + 5,6,7,8-Tetrahydrofolate | cytosol | 2.1.2.11 | ERR2230141.contigs.RAST.CDS.2324 | -
2 dehydropantoate 2 reductase | 2-Dehydropantoate + H+ + NADPH <-> NADP+ + (R)-Pantoate | cytosol | 1.1.1.169 | ERR2230141.contigs.RAST.CDS.4209 or ERR2230141.contigs.RAST.CDS.2913 | -
pantothenate synthase | beta-alanine + ATP + (R)-Pantoate -> AMP + H+ + (R)-Pantothenate + Diphosphate | cytosol | 6.3.2.1 | ERR2230141.contigs.RAST.CDS.3177 | -
Pantothenate Kinase | ATP + (R)-Pantothenate -> D-4-Phosphopantothenate + ADP + H+ | cytosol | 2.7.1.33 | ERR2230141.contigs.RAST.CDS.3979 or ERR2230141.contigs.RAST.CDS.4006 | -
Phosphopantothenate-Cysteine Ligase | D-4-Phosphopantothenate + ATP + L-cysteine -> N-((R)-4-Phosphopantothenoyl)-L-cysteine + AMP + H+ + Diphosphate | cytosol | 6.3.2.-, 6.3.2.5 | ERR2230141.contigs.RAST.CDS.1782 | -
Phosphopantothenoylcysteine Decarboxylase | N-((R)-4-Phosphopantothenoyl)-L-cysteine + H+ -> CO2 + Pantetheine 4-phosphate | cytosol | 4.1.1.36 | ERR2230141.contigs.RAST.CDS.1782 and ERR2230141.contigs.RAST.CDS.1782 | -
Phosphopantetheine Adenylyltransferase (Ec 2.7.7.3) | ATP + H+ + Pantetheine 4-phosphate -> Dephospho-CoA + Diphosphate | cytosol | - | ERR2230141.contigs.RAST.CDS.3300 | -
Dephospho Coenzyme A Kinase | ATP + Dephospho-CoA -> ADP + CoA + H+ | cytosol | 2.7.1.24 | ERR2230141.contigs.RAST.CDS.3887 | -
(R)-4-Phosphopantothenate:L-Cysteine Ligase Ec:6.3.2.5 | D-4-Phosphopantothenate + CTP + L-cysteine -> N-((R)-4-Phosphopantothenoyl)-L-cysteine + CMP + H+ + Diphosphate | cytosol | 6.3.2.5 | ERR2230141.contigs.RAST.CDS.1782 | -
acyl-carrier protein synthase | apoprotein + CoA -> acyl carrier protein + H+ + adenosine 3,5-bismonophosphate(4-) | cytosol | 2.7.8.7 | - | -
[acyl-carrier-protein] phosphodiesterase | acyl carrier protein + H2O -> apoprotein + H+ + Pantetheine 4-phosphate | cytosol | 3.1.4.14 | ERR2230141.contigs.RAST.CDS.1170 | -